Pyruvate metabolism in Lactobacillus rhamnosus ERR2221226
Subsystem of AGORA2 Lactobacillus rhamnosus ERR2221226, a genome-scale metabolic model of Lactobacillus rhamnosus ERR2221226, version 2.01. It holds 17 reactions and 24 genes.
Reactions are grouped by the subsystem they have in other AGORA2 strains.

- Acetaldehyde + CoA + NAD+ ⇌ Acetyl-CoA + H+ + NADH in the cytoplasm. acetaldehyde dehydrogenase (acetylating) (EC 1.2.1.10), encoded by ERR2221226.contigs.RAST.CDS.234.
- Acetyl-CoA + Carboxybiotin-carboxyl-carrier protein → Holocarboxylase (biotin covalent bound to Lys residue of apoC) + Malonyl-CoA in the cytoplasm. Acetyl-CoA:carbon-dioxide ligase (ADP-forming) (EC 6.4.1.2), encoded by ERR2221226.contigs.RAST.CDS.260 and ERR2221226.contigs.RAST.CDS.261.
- Acetyl-CoA + phosphate ⇌ Acetyl phosphate + CoA in the cytoplasm. phosphotransacetylase (EC 2.3.1.8), encoded by ERR2221226.contigs.RAST.CDS.971.
- Acetate + ATP ⇌ Acetyl phosphate + ADP in the cytoplasm. acetate kinase (EC 2.7.2.1), encoded by ERR2221226.contigs.RAST.CDS.371 or ERR2221226.contigs.RAST.CDS.1223.
- D-Glyceraldehyde + H+ + NADH ⇌ Glycerol + NAD+ in the cytoplasm. alcohol dehydrogenase (glycerol) (EC 1.1.1.1), encoded by ERR2221226.contigs.RAST.CDS.234 or ERR2221226.contigs.RAST.CDS.2368.
- butanol + NAD+ ⇌ Butanal + H+ + NADH in the cytoplasm. alcohol dehydrogenase (butanol) (EC 1.1.1.-), encoded by (ERR2221226.contigs.RAST.CDS.246 or ERR2221226.contigs.RAST.CDS.247) and unknown gene.
- glycerone + Phosphoenolpyruvate → Dihydroxyacetone phosphate + Pyruvate in the cytoplasm. Dihydroxyacetone phosphotransferase (EC 2.7.1.121), encoded by ERR2221226.contigs.RAST.CDS.1757 or ERR2221226.contigs.RAST.CDS.1757 or ERR2221226.contigs.RAST.CDS.1759 or ERR2221226.contigs.RAST.CDS.1760.
- D-lactate + NAD+ ⇌ H+ + NADH + Pyruvate in the cytoplasm. D-Lactate Dehydrogenase (EC 1.1.1.28), encoded by ERR2221226.contigs.RAST.CDS.1199 or ERR2221226.contigs.RAST.CDS.358.
- CoA + Pyruvate → Acetyl-CoA + Formate in the cytoplasm. pyruvate formate lyase (EC 2.3.1.54), encoded by ERR2221226.contigs.RAST.CDS.2849 or ERR2221226.contigs.RAST.CDS.2850.
- H2O + Pyruvate + Ubiquinone-8 → Acetate + CO2 + Ubiquinol-8 in the cytoplasm. pyruvate oxidase (EC 1.2.2.2), encoded by ERR2221226.contigs.RAST.CDS.1779.
- H+ + O2 + phosphate + Pyruvate → Acetyl phosphate + CO2 + Hydrogen peroxide in the cytoplasm. pyruvate oxidase (EC 1.2.3.3), encoded by ERR2221226.contigs.RAST.CDS.342 or ERR2221226.contigs.RAST.CDS.282.
- 2 Ferricytochrome c + D-lactate → 2 Ferrocytochrome C + 2 H+ + Pyruvate in the cytoplasm. D-Lactate dehydrogenase irreversible (EC 1.1.2.4, 1.1.2.5), encoded by ERR2221226.contigs.RAST.CDS.1199 or ERR2221226.contigs.RAST.CDS.358.
- D-lactate + Ubiquinone-8 → Pyruvate + Ubiquinol-8 in the cytoplasm. D-lactate dehydrogenase (EC 1.1.2.4), encoded by ERR2221226.contigs.RAST.CDS.1199 or ERR2221226.contigs.RAST.CDS.358.
- 2 Ferricytochrome c + L-lactate → 2 Ferrocytochrome C + 2 H+ + Pyruvate in the cytoplasm. L-Lactate dehydrogenase, irreversible, encoded by ERR2221226.contigs.RAST.CDS.2535 or ERR2221226.contigs.RAST.CDS.2751 or ERR2221226.contigs.RAST.CDS.2465 or ERR2221226.contigs.RAST.CDS.1844.
- L-lactate + Ubiquinone-8 → Pyruvate + Ubiquinol-8 in the cytoplasm. L-Lactate dehydrogenase (ubiquinone) (EC 1.1.2.3), encoded by ERR2221226.contigs.RAST.CDS.2535 or ERR2221226.contigs.RAST.CDS.2751 or ERR2221226.contigs.RAST.CDS.1844 or ERR2221226.contigs.RAST.CDS.2465.
- L-lactate + Menaquinone 8 → Menaquinol 8 + Pyruvate in the cytoplasm. L-Lactate dehydrogenase (menaquinone) (EC 1.1.2.3), encoded by ERR2221226.contigs.RAST.CDS.2465 or ERR2221226.contigs.RAST.CDS.1844 or ERR2221226.contigs.RAST.CDS.2535 or ERR2221226.contigs.RAST.CDS.2751.
- L-malate + NADP+ → CO2 + NADPH + Pyruvate in the cytoplasm. Malic Enzyme (NADP) (EC 1.1.1.40), encoded by ERR2221226.contigs.RAST.CDS.804.